# TNF signaling pathway - Callithrix jacchus (white-tufted-ear marmoset)
KEGG pathway cjc04668
Organism: Callithrix jacchus (white-tufted-ear marmoset) (Eukaryotes > Animals > Mammals > Primates)
Projected from a reference pathway through KEGG orthologs, so not all of it need apply to this organism.
Class: Environmental Information Processing > Signal transduction

Tumor necrosis factor (TNF), as a critical cytokine, can induce a wide range of intracellular signal pathways including apoptosis and cell survival as well as inflammation and immunity. Activated TNF is assembled to a homotrimer and binds to its receptors (TNFR1, TNFR2) resulting in the trimerization of TNFR1 or TNFR2. TNFR1 is expressed by nearly all cells and is the major receptor for TNF (also called TNF-alpha). In contrast, TNFR2 is expressed in limited cells such as CD4 and CD8 T lymphocytes, endothelial cells, microglia, oligodendrocytes, neuron subtypes, cardiac myocytes, thymocytes and human mesenchymal stem cells. It is the receptor for both TNF and LTA (also called TNF-beta). Upon binding of the ligand, TNFR mediates the association of some adaptor proteins such as TRADD or TRAF2, which in turn initiate recruitment of signal transducers. TNFR1 signaling induces activation of many genes, primarily controlled by two distinct pathways, NF-kappa B pathway and the MAPK cascade, or apoptosis and necroptosis. TNFR2 signaling activates NF-kappa B pathway including PI3K-dependent NF-kappa B pathway and JNK pathway leading to survival.

## Interactions and regulation (reference wiring, genes placed by orthology)
  TNF activates TNFRSF1A.
  TNFRSF1A activates TRADD.
  TNFRSF1A dissociates from BAG4.
  TRAF2/TRAF5 activates MAP3K7, MAP3K14 and BIRC2/BIRC3.
  BIRC2/BIRC3 ubiquitinates RIPK1.
  RIPK1 activates IKBKG.
  MAP3K7 phosphorylates MAP2K4/MAP2K7, MAP2K3/MAP2K6 and IKBKB.
  MAP2K3/MAP2K6 phosphorylates MAPK11 group (MAPK11, MAPK12, MAPK14, MAPK13).
  MAPK11 group activates CEBPB.
  MAPK11 group acts indirectly on RPS6KA5/RPS6KA4.
  RPS6KA5/RPS6KA4 activates CREB1 group (CREB1, CREB3L3, CREB3L1, CREB3, CREB3L2, CREB3L4, ATF2, ATF4, CREB5, ATF6B).
  MAP2K4/MAP2K7 phosphorylates MAPK9/MAPK10/MAPK8.
  MAPK9/MAPK10/MAPK8 acts indirectly on JUN/FOS.
  MAPK9/MAPK10/MAPK8 activates ITCH by phosphorylation.
  ITCH inhibits CFLAR.
  CFLAR inhibits CASP8/CASP10.
  CASP8/CASP10 activates CASP7 and CASP3.
  IKBKB phosphorylates NFKBIA.
  NFKBIA dissociates from RELA/NFKB1.
  RELA/NFKB1 induces expression of CFLAR.
  MAP3K5 activates MAP2K4/MAP2K7.
  MAP3K8 activates MAP2K4/MAP2K7.
  MAP3K8 phosphorylates MAP2K1.
  MAP2K1 phosphorylates MAPK1/MAPK3.
  MAPK1/MAPK3 acts indirectly on RPS6KA5/RPS6KA4.
  RIPK1 binds RIPK3.
  RIPK3 phosphorylates MLKL.
  MLKL activates PGAM5.
  RIPK1 activates FADD by phosphorylation.
  FADD activates CASP8/CASP10.
  PGAM5 activates DNM1L by dephosphorylation.
  TNF/LTA activates TNFRSF1B.
  TNFRSF1B activates TRAF2 and DAB2IP.
  TNFRSF1B indirectly activates IRF1.
  TRAF2 activates PIK3CB group (PIK3CB, PIK3CD, PIK3CA, PIK3R1, PIK3R2, PIK3R3), MAP3K14 and BIRC2/BIRC3.
  MAP3K14 phosphorylates IKBKG/IKBKB.
  IKBKG/IKBKB phosphorylates NFKBIA.
  PIK3CB group acts indirectly on AKT2/AKT3/AKT1 (phosphorylation).
  BIRC2/BIRC3 activates RIPK1.
  RIPK1 activates MAP2K3.
  MAP2K3 phosphorylates MAPK11 group.
  DAB2IP acts indirectly on MAPK9/MAPK10/MAPK8.
  MAPK9/MAPK10/MAPK8 phosphorylates JUN.
  IRF1 induces expression of IFNB1.

## Genes
  PIK3CB (100391655): phosphatidylinositol 4,5-bisphosphate 3-kinase catalytic subunit beta isoform isoform X2 [K00922; EC 2.7.1.153]
  PIK3CD (100398849): phosphatidylinositol 4,5-bisphosphate 3-kinase catalytic subunit delta isoform isoform X1 [K00922; EC 2.7.1.153]
  PIK3CA (100403494): phosphatidylinositol 4,5-bisphosphate 3-kinase catalytic subunit alpha isoform [K00922; EC 2.7.1.153]
  LOC100396218 (100396218): stromelysin-1 [K01394; EC 3.4.24.17]
  MMP9 (100415095): matrix metalloproteinase-9 [K01403; EC 3.4.24.35]
  CASP3 (100387570): caspase-3 isoform X2 [K02187; EC 3.4.22.56]
  FADD (100410616): FAS-associated death domain protein [K02373]
  NFKB1 (100415321): nuclear factor NF-kappa-B p105 subunit isoform X1 [K02580]
  PIK3R1 (100392639): phosphatidylinositol 3-kinase regulatory subunit alpha isoform X2 [K02649]
  PIK3R2 (100406689): phosphatidylinositol 3-kinase regulatory subunit beta [K02649]
  PIK3R3 (100414659): phosphatidylinositol 3-kinase regulatory subunit gamma isoform X2 [K02649]
  RIPK1 (100415562): receptor-interacting serine/threonine-protein kinase 1 isoform X1 [K02861; EC 2.7.11.1]
  TNF (100397484): tumor necrosis factor [K03156]
  TNFRSF1A (100397418): tumor necrosis factor receptor superfamily member 1A isoform X1 [K03158]
  TRADD (100401347): tumor necrosis factor receptor type 1-associated DEATH domain protein isoform X3 [K03171]
  TRAF1 (100389116): TNF receptor-associated factor 1 [K03172]
  TRAF2 (100404226): TNF receptor-associated factor 2 [K03173; EC 2.3.2.27]
  TRAF3 (100387401): TNF receptor-associated factor 3 isoform X1 [K03174]
  MAP2K1 (100387394): dual specificity mitogen-activated protein kinase kinase 1 isoform X1 [K04368; EC 2.7.12.2]
  MAPK1 (100400700): mitogen-activated protein kinase 1 [K04371; EC 2.7.11.24]
  MAPK3 (100404815): mitogen-activated protein kinase 3 [K04371; EC 2.7.11.24]
  ATF4 (100392193): cyclic AMP-dependent transcription factor ATF-4 [K04374]
  FOS (100390054): protein c-Fos [K04379]
  FAS (100397803): tumor necrosis factor receptor superfamily member 6 precursor [K04390]
  CASP7 (100386577): caspase-7 [K04397; EC 3.4.22.60]
  CASP8 (100395220): caspase-8 isoform X1 [K04398; EC 3.4.22.61]
  CASP10 (100394139): caspase-10 [K04400; EC 3.4.22.63]
  TAB1 (100398947): TGF-beta-activated kinase 1 and MAP3K7-binding protein 1 [K04403]
  TAB2 (100414129): TGF-beta-activated kinase 1 and MAP3K7-binding protein 2 isoform X1 [K04404]
  MAP3K8 (100385107): mitogen-activated protein kinase kinase kinase 8 isoform X2 [K04415; EC 2.7.11.25]
  MAP3K5 (100406322): mitogen-activated protein kinase kinase kinase 5 isoform X2 [K04426; EC 2.7.11.25]
  MAP3K7 (100403175): mitogen-activated protein kinase kinase kinase 7 isoform X1 [K04427; EC 2.7.11.25]
  MAP2K4 (100386168): dual specificity mitogen-activated protein kinase kinase 4 isoform X2 [K04430; EC 2.7.12.2]
  MAP2K7 (100412930): dual specificity mitogen-activated protein kinase kinase 7 isoform X1 [K04431; EC 2.7.12.2]
  MAP2K3 (100398593): dual specificity mitogen-activated protein kinase kinase 3 isoform X2 [K04432; EC 2.7.12.2]
  MAP2K6 (100397389): dual specificity mitogen-activated protein kinase kinase 6 isoform X3 [K04433; EC 2.7.12.2]
  MAPK9 (100387686): mitogen-activated protein kinase 9 isoform X1 [K04440; EC 2.7.11.24]
  MAPK10 (100390109): mitogen-activated protein kinase 10 isoform X7 [K04440; EC 2.7.11.24]
  MAPK8 (100392721): mitogen-activated protein kinase 8 isoform X1 [K04440; EC 2.7.11.24]
  MAPK11 (100396611): mitogen-activated protein kinase 11 [K04441; EC 2.7.11.24]
  MAPK12 (100396967): mitogen-activated protein kinase 12 [K04441; EC 2.7.11.24]
  MAPK14 (100404377): mitogen-activated protein kinase 14 isoform X2 [K04441; EC 2.7.11.24]
  MAPK13 (100405093): mitogen-activated protein kinase 13 isoform X1 [K04441; EC 2.7.11.24]
  RPS6KA5 (100411926): ribosomal protein S6 kinase alpha-5 isoform X1 [K04445; EC 2.7.11.1]
  JUN (100400411): transcription factor Jun [K04448]
  ATF2 (100414156): cyclic AMP-dependent transcription factor ATF-2 [K04450]
  AKT2 (100388080): RAC-beta serine/threonine-protein kinase isoform X1 [K04456; EC 2.7.11.1]
  AKT3 (100399039): RAC-gamma serine/threonine-protein kinase isoform X6 [K04456; EC 2.7.11.1]
  AKT1 (100404447): RAC-alpha serine/threonine-protein kinase isoform X1 [K04456; EC 2.7.11.1]
  MAP3K14 (100401112): mitogen-activated protein kinase kinase kinase 14 isoform X1 [K04466; EC 2.7.11.25]
  IL1B (100406769): interleukin-1 beta isoform X1 [K04519]
  SOCS3 (100398838): suppressor of cytokine signaling 3 [K04696]
  CFLAR (100393782): CASP8 and FADD-like apoptosis regulator isoform X1 [K04724]
  XIAP (100402341): E3 ubiquitin-protein ligase XIAP [K04725; EC 2.3.2.27]
  NFKBIA (100402266): NF-kappa-B inhibitor alpha [K04734]
  RELA (100388493): transcription factor p65 isoform X1 [K04735]
  TNFRSF1B (100394148): tumor necrosis factor receptor superfamily member 1B isoform X1 [K05141]
  IL18R1 (100394659): interleukin-18 receptor 1 isoform X1 [K05173]
  IL6 (100393440): interleukin-6 precursor [K05405]
  IFNB1 (100388391): interferon beta [K05415]
  LIF (100387550): leukemia inhibitory factor [K05419]
  CSF2 (100410164): granulocyte-macrophage colony-stimulating factor [K05427]
  IL15 (100409575): interleukin-15 isoform X1 [K05433]
  VEGFC (100395294): vascular endothelial growth factor C isoform X1 [K05449]
  VEGFD (100407908): vascular endothelial growth factor D isoform X1 [K05449]
  CSF1 (100386071): macrophage colony-stimulating factor 1 [K05453]
  LTA (100397110): lymphotoxin-alpha [K05468]
  CXCL2 (100389870): C-X-C motif chemokine 2 [K05505]
  100400489: C-X-C motif chemokine 2 [K05505]
  CXCL1 (100401955): growth-regulated alpha protein [K05505]
  CXCL5 (100400844): C-X-C motif chemokine 5 [K05506]
  CXCL6 (100403029): C-X-C motif chemokine 6 [K05506]
  CX3CL1 (100412922): fractalkine [K05508]
  ITCH (100400273): E3 ubiquitin-protein ligase Itchy homolog isoform X1 [K05632; EC 2.3.2.26]
  CREB1 (100407681): cyclic AMP-responsive element-binding protein 1 isoform X1 [K05870]
  JAG1 (100414977): protein jagged-1 isoform X1 [K06052]
  ADAM17 (100406520): disintegrin and metalloproteinase domain-containing protein 17 isoform X3 [K06059; EC 3.4.24.86]
  ICAM1 (100393866): intercellular adhesion molecule 1 [K06490]
  SELE (100412914): E-selectin [K06494]
  VCAM1 (100385357): vascular cell adhesion protein 1 [K06527]
  IKBKB (100393096): inhibitor of nuclear factor kappa-B kinase subunit beta isoform X2 [K07209; EC 2.7.11.10]
  IKBKG (100390258): NF-kappa-B essential modulator isoform X1 [K07210]
  MMP14 (100389088): matrix metallopeptidase 14 [K07763; EC 3.4.24.80]
  CYLD (100407645): ubiquitin carboxyl-terminal hydrolase CYLD [K08601; EC 3.4.19.12]
  RIPK3 (100398268): receptor-interacting serine/threonine-protein kinase 3 [K08847; EC 2.7.11.1]
  MLKL (100400130): LOW QUALITY PROTEIN: mixed lineage kinase domain-like protein [K08849; EC 2.7.11.1]
  JUNB (100399184): transcription factor JunB [K09028]
  CREB5 (100392579): cyclic AMP-responsive element-binding protein 5 isoform X6 [K09047]
  CREB3L3 (100394351): cyclic AMP-responsive element-binding protein 3-like protein 3 [K09048]
  CREB3L1 (100406635): cyclic AMP-responsive element-binding protein 3-like protein 1 isoform X1 [K09048]
  CREB3 (100408954): cyclic AMP-responsive element-binding protein 3 isoform X1 [K09048]
  CREB3L2 (100409637): cyclic AMP-responsive element-binding protein 3-like protein 2 isoform X1 [K09048]
  CREB3L4 (100411140): cyclic AMP-responsive element-binding protein 3-like protein 4 [K09048]
  ATF6B (100411862): cyclic AMP-dependent transcription factor ATF-6 beta isoform X1 [K09049]
  BCL3 (100399911): B-cell lymphoma 3 protein isoform X3 [K09258]
  IRF1 (100407990): interferon regulatory factor 1 [K09444]
  BAG4 (100387887): BAG family molecular chaperone regulator 4 [K09558]
  TRAF5 (100388423): TNF receptor-associated factor 5 isoform X3 [K09849]
  CEBPB (100387105): CCAAT/enhancer-binding protein beta [K10048]
  NOD2 (100414962): nucleotide-binding oligomerization domain-containing protein 2 isoform X1 [K10165]
  TNFAIP3 (100397002): tumor necrosis factor alpha-induced protein 3 isoform X2 [K11859; EC 3.4.19.12]
  PTGS2 (100407639): prostaglandin G/H synthase 2 [K11987; EC 1.14.99.1]
  CCL5 (100389780): C-C motif chemokine 5 [K12499]
  CXCL10 (100894965): C-X-C motif chemokine 10 [K12671]
  TAB3 (100401610): TGF-beta-activated kinase 1 and MAP3K7-binding protein 3 isoform X1 [K12793]
  CCL2 (100387612): C-C motif chemokine 2 [K14624]
  CCL20 (100387373): C-C motif chemokine 20 isoform X1 [K14625]
  PGAM5 (100410846): serine\/threonine-protein phosphatase PGAM5, mitochondrial isoform X1 [K15637; EC 3.1.3.16]
  BIRC2 (100394418): baculoviral IAP repeat-containing protein 2 isoform X1 [K16060]
  BIRC3 (100399118): baculoviral IAP repeat-containing protein 3 isoform X1 [K16060]
  EDN1 (100414848): endothelin-1 [K16366]
  RPS6KA4 (128929001): ribosomal protein S6 kinase alpha-4 isoform X1 [K16510; EC 2.7.11.1]
  DNM1L (100390533): dynamin-1-like protein isoform X6 [K17065; EC 3.6.5.5]
  DAB2IP (100391271): disabled homolog 2-interacting protein isoform X1 [K19901]
  FRMD8 (100414439): FERM domain-containing protein 8 [K23972]
